Organism: Rattus norvegicus (translated from human by orthology)

Regulation collected from pathway and interaction resources:
A0A0G2JSI8 regulates transcription of [this gene product] [HTRIdb; PMID 20610535]

Target: Alkal2
Identifier: B2RZ42
Protein name: ALK and LTK ligand 2